Pathway: Polycyclic aromatic hydrocarbon degradation - Bordetella sp. H567
KEGG pathway boh00624
Organism: Bordetella sp. H567 (Prokaryotes > Bacteria > Betaproteobacteria > Bordetella)
Derived from the reference map by orthology, which does not show that the pathway is active here.
Class: Metabolism > Xenobiotics biodegradation and metabolism

Phthalate degradation, phthalate => protocatechuate (module M00623, complete in this genome):
1) Phthalate => cis-4,5-Dihydroxycyclohexa-1(6),2-diene-1,2-dicarboxylate. Phthalate + Oxygen + NADH + H+ <=> cis-4,5-Dihydroxycyclohexa-1(6),2-diene-1,2-dicarboxylate + NAD+ (R03630, EC 1.14.12.7). Catalysed by phthalate 4,5-dioxygenase: AKI39_21300, AKI39_21330; phthalate 4,5-dioxygenase reductase component: AKI39_21320.
2) cis-4,5-Dihydroxycyclohexa-1(6),2-diene-1,2-dicarboxylate => 4,5-Dihydroxyphthalate. cis-4,5-Dihydroxycyclohexa-1(6),2-diene-1,2-dicarboxylate + NAD+ <=> 4,5-Dihydroxyphthalate + NADH + H+ (R05275, EC 1.3.1.64). Catalysed by phthalate 4,5-cis-dihydrodiol dehydrogenase: AKI39_21315.
3) 4,5-Dihydroxyphthalate => 3,4-Dihydroxybenzoate. 4,5-Dihydroxyphthalate <=> 3,4-Dihydroxybenzoate + CO2 (R01635, EC 4.1.1.55). Catalysed by 4,5-dihydroxyphthalate decarboxylase: AKI39_11040, AKI39_14195, AKI39_21325.

Further reactions:
  3,4-Dihydroxybenzoate => 3-Carboxy-cis,cis-muconate. 3,4-Dihydroxybenzoate + Oxygen <=> 3-Carboxy-cis,cis-muconate (R01631, EC 1.13.11.3). Catalysed by protocatechuate 3,4-dioxygenase, alpha subunit: AKI39_21270; protocatechuate 3,4-dioxygenase, beta subunit: AKI39_21265.
  4-Hydroxyphthalate => 3-Hydroxybenzoate. 4-Hydroxyphthalate <=> 3-Hydroxybenzoate + CO2 (R05375, EC 4.1.1.55). Catalysed by 4,5-dihydroxyphthalate decarboxylase: AKI39_11040, AKI39_14195, AKI39_21325.

Modules complete in this genome:
  Phthalate degradation, phthalate => protocatechuate (M00623)
